L-lysine degradation via saccharopine pathway in Pedobacter kyungheensis

Class: Amino-acid degradation. Proteins placed by automatic annotation (unreviewed entries).

Sub-pathway: glutaryl-CoA from L-lysine
Step 6 of 6: dihydrolipoyllysine-residue succinyltransferase (EC 2.3.1.61). Genes: OC25_22980 (A0A0C1FH97)
  N(6)-[(R)-dihydrolipoyl]-L-lysyl-[protein] + succinyl-CoA = N(6)-[(R)-S(8)-succinyldihydrolipoyl]-L-lysyl-[protein] + CoA [RHEA:15213]
